Tetrahydrofolate biosynthesis in Amycolatopsis tolypomycina

Class: Cofactor biosynthesis. Proteins placed by automatic annotation (unreviewed entries).

Sub-pathway: 2-amino-4-hydroxy-6-hydroxymethyl-7,8-dihydropteridine diphosphate from 7,8-dihydroneopterin triphosphate
Step 3 of 4: dihydroneopterin aldolase (EC 4.1.2.25). Genes: SAMN04489727_9318 (A0A1H5DE50)
  7,8-dihydroneopterin = 6-hydroxymethyl-7,8-dihydropterin + glycolaldehyde [RHEA:10540]
Step 4 of 4: 2-amino-4-hydroxy-6-hydroxymethyldihydropteridine diphosphokinase (EC 2.7.6.3). Genes: SAMN04489727_9317 (A0A1H5DE44)
  6-hydroxymethyl-7,8-dihydropterin + ATP = (7,8-dihydropterin-6-yl)methyl diphosphate + AMP + H(+) [RHEA:11412]

Not placed at a step:
Other members. Genes: SAMN04489727_0391 (A0A1H4IDB1), SAMN04489727_6012 (A0A1H4X7A3)
